A KEGG organism pathway
Organism: Arabidopsis thaliana (thale cress) (Eukaryotes > Plants > Eudicots > Mustard family)

Reaction sequence 1
1) Palmitoyl-CoA => trans-Hexadec-2-enoyl-CoA. Palmitoyl-CoA + FAD <=> trans-Hexadec-2-enoyl-CoA + FADH2 (R01279, EC 1.3.3.6, 1.3.8.7). Catalysed by acyl-CoA oxidase: ACX3 (AT1G06290), ACX6 (AT1G06310), ACX5 (AT2G35690), AT3G06690, ACX4 (AT3G51840), ACX1 (AT4G16760), ACX2 (AT5G65110); acyl-CoA dehydrogenase: IBR3 (AT3G06810).
2) trans-Hexadec-2-enoyl-CoA <=> (S)-3-Hydroxyhexadecanoyl-CoA. (S)-3-Hydroxyhexadecanoyl-CoA <=> trans-Hexadec-2-enoyl-CoA + H2O (R04738, EC 4.2.1.17). Catalysed by enoyl-CoA hydratase: ECHIA (AT4G16210); enoyl-CoA hydratase/3-hydroxyacyl-CoA dehydrogenase: MFP2 (AT3G06860), AIM1 (AT4G29010).
3) (S)-3-Hydroxyhexadecanoyl-CoA <=> 3-Oxopalmitoyl-CoA. (S)-3-Hydroxyhexadecanoyl-CoA + NAD+ <=> 3-Oxopalmitoyl-CoA + NADH + H+ (R04737, EC 1.1.1.211, 1.1.1.35). Catalysed by enoyl-CoA hydratase/3-hydroxyacyl-CoA dehydrogenase: MFP2, AIM1.
4) 3-Oxopalmitoyl-CoA <=> Tetradecanoyl-CoA + Acetyl-CoA. Tetradecanoyl-CoA + Acetyl-CoA <=> CoA + 3-Oxopalmitoyl-CoA (R03991, EC 2.3.1.16). Catalysed by acetyl-CoA acyltransferase 1: PKT4 (AT1G04710), PKT3 (AT2G33150), KAT5 (AT5G48880).
5) Tetradecanoyl-CoA => trans-Tetradec-2-enoyl-CoA. Tetradecanoyl-CoA + FAD <=> trans-Tetradec-2-enoyl-CoA + FADH2 (R03990, EC 1.3.3.6, 1.3.8.7). Catalysed by acyl-CoA oxidase: ACX3, ACX6, ACX5, AT3G06690, ACX4, ACX1, ACX2; acyl-CoA dehydrogenase: IBR3.
6) trans-Tetradec-2-enoyl-CoA <=> (S)-3-Hydroxytetradecanoyl-CoA. (S)-3-Hydroxytetradecanoyl-CoA <=> trans-Tetradec-2-enoyl-CoA + H2O (R04740, EC 4.2.1.17). Catalysed by enoyl-CoA hydratase: ECHIA; enoyl-CoA hydratase/3-hydroxyacyl-CoA dehydrogenase: MFP2, AIM1.
7) (S)-3-Hydroxytetradecanoyl-CoA <=> 3-Oxotetradecanoyl-CoA. (S)-3-Hydroxytetradecanoyl-CoA + NAD+ <=> 3-Oxotetradecanoyl-CoA + NADH (R04739, EC 1.1.1.211, 1.1.1.35). Catalysed by enoyl-CoA hydratase/3-hydroxyacyl-CoA dehydrogenase: MFP2, AIM1.
8) 3-Oxotetradecanoyl-CoA <=> Lauroyl-CoA + Acetyl-CoA. Lauroyl-CoA + Acetyl-CoA <=> CoA + 3-Oxotetradecanoyl-CoA (R03858, EC 2.3.1.16). Catalysed by acetyl-CoA acyltransferase 1: PKT4, PKT3, KAT5.
9) Lauroyl-CoA => 2-trans-Dodecenoyl-CoA. Lauroyl-CoA + FAD <=> 2-trans-Dodecenoyl-CoA + FADH2 (R03857, EC 1.3.3.6, 1.3.8.7). Catalysed by acyl-CoA oxidase: ACX3, ACX6, ACX5, AT3G06690, ACX4, ACX1, ACX2; acyl-CoA dehydrogenase: IBR3.
10) 2-trans-Dodecenoyl-CoA <=> (S)-3-Hydroxydodecanoyl-CoA. (S)-3-Hydroxydodecanoyl-CoA <=> 2-trans-Dodecenoyl-CoA + H2O (R04170, EC 4.2.1.17). Catalysed by enoyl-CoA hydratase: ECHIA; enoyl-CoA hydratase/3-hydroxyacyl-CoA dehydrogenase: MFP2, AIM1.
11) (S)-3-Hydroxydodecanoyl-CoA <=> 3-Oxododecanoyl-CoA. (S)-3-Hydroxydodecanoyl-CoA + NAD+ <=> 3-Oxododecanoyl-CoA + NADH + H+ (R04741, EC 1.1.1.211, 1.1.1.35). Catalysed by enoyl-CoA hydratase/3-hydroxyacyl-CoA dehydrogenase: MFP2, AIM1.
12) 3-Oxododecanoyl-CoA <=> Decanoyl-CoA + Acetyl-CoA. Decanoyl-CoA + Acetyl-CoA <=> CoA + 3-Oxododecanoyl-CoA (R04742, EC 2.3.1.16). Catalysed by acetyl-CoA acyltransferase 1: PKT4, PKT3, KAT5.
13) Decanoyl-CoA => trans-Dec-2-enoyl-CoA. Decanoyl-CoA + FAD <=> trans-Dec-2-enoyl-CoA + FADH2 (R04754, EC 1.3.3.6, 1.3.8.7). Catalysed by acyl-CoA oxidase: ACX3, ACX6, ACX5, AT3G06690, ACX4, ACX1, ACX2; acyl-CoA dehydrogenase: IBR3.
14) trans-Dec-2-enoyl-CoA <=> (S)-Hydroxydecanoyl-CoA. (S)-Hydroxydecanoyl-CoA <=> trans-Dec-2-enoyl-CoA + H2O (R04744, EC 4.2.1.17). Catalysed by enoyl-CoA hydratase: ECHIA; enoyl-CoA hydratase/3-hydroxyacyl-CoA dehydrogenase: MFP2, AIM1.
15) (S)-Hydroxydecanoyl-CoA <=> 3-Oxodecanoyl-CoA. (S)-Hydroxydecanoyl-CoA + NAD+ <=> 3-Oxodecanoyl-CoA + NADH + H+ (R04743, EC 1.1.1.211, 1.1.1.35). Catalysed by enoyl-CoA hydratase/3-hydroxyacyl-CoA dehydrogenase: MFP2, AIM1.
16) 3-Oxodecanoyl-CoA <=> Octanoyl-CoA + Acetyl-CoA. Octanoyl-CoA + Acetyl-CoA <=> CoA + 3-Oxodecanoyl-CoA (R03778, EC 2.3.1.16). Catalysed by acetyl-CoA acyltransferase 1: PKT4, PKT3, KAT5.
17) Octanoyl-CoA => trans-Oct-2-enoyl-CoA. Octanoyl-CoA + FAD <=> trans-Oct-2-enoyl-CoA + FADH2 (R03777, EC 1.3.3.6, 1.3.8.7). Catalysed by acyl-CoA oxidase: ACX3, ACX6, ACX5, AT3G06690, ACX4, ACX1, ACX2; acyl-CoA dehydrogenase: IBR3.
18) trans-Oct-2-enoyl-CoA <=> (S)-3-Hydroxyoctanoyl-CoA. (S)-3-Hydroxyoctanoyl-CoA <=> trans-Oct-2-enoyl-CoA + H2O (R04746, EC 4.2.1.17). Catalysed by enoyl-CoA hydratase: ECHIA; enoyl-CoA hydratase/3-hydroxyacyl-CoA dehydrogenase: MFP2, AIM1.
19) (S)-3-Hydroxyoctanoyl-CoA <=> 3-Oxooctanoyl-CoA. (S)-3-Hydroxyoctanoyl-CoA + NAD+ <=> 3-Oxooctanoyl-CoA + NADH + H+ (R04745, EC 1.1.1.211, 1.1.1.35). Catalysed by enoyl-CoA hydratase/3-hydroxyacyl-CoA dehydrogenase: MFP2, AIM1.
20) 3-Oxooctanoyl-CoA <=> Hexanoyl-CoA + Acetyl-CoA. Hexanoyl-CoA + Acetyl-CoA <=> CoA + 3-Oxooctanoyl-CoA (R04747, EC 2.3.1.16). Catalysed by acetyl-CoA acyltransferase 1: PKT4, PKT3, KAT5.
21) Hexanoyl-CoA => trans-Hex-2-enoyl-CoA. Hexanoyl-CoA + FAD <=> trans-Hex-2-enoyl-CoA + FADH2 (R04751, EC 1.3.3.6, 1.3.8.7). Catalysed by acyl-CoA oxidase: ACX3, ACX6, ACX5, AT3G06690, ACX4, ACX1, ACX2; acyl-CoA dehydrogenase: IBR3.
22) trans-Hex-2-enoyl-CoA <=> (S)-Hydroxyhexanoyl-CoA. (S)-Hydroxyhexanoyl-CoA <=> trans-Hex-2-enoyl-CoA + H2O (R04749, EC 4.2.1.17). Catalysed by enoyl-CoA hydratase: ECHIA; enoyl-CoA hydratase/3-hydroxyacyl-CoA dehydrogenase: MFP2, AIM1.
23) (S)-Hydroxyhexanoyl-CoA <=> 3-Oxohexanoyl-CoA. (S)-Hydroxyhexanoyl-CoA + NAD+ <=> 3-Oxohexanoyl-CoA + NADH + H+ (R04748, EC 1.1.1.211, 1.1.1.35). Catalysed by enoyl-CoA hydratase/3-hydroxyacyl-CoA dehydrogenase: MFP2, AIM1.
24) 3-Oxohexanoyl-CoA <=> Butanoyl-CoA + Acetyl-CoA. Acetyl-CoA + Butanoyl-CoA <=> CoA + 3-Oxohexanoyl-CoA (R01177, EC 2.3.1.16, 2.3.1.9). Catalysed by acetyl-CoA C-acetyltransferase: AACT1 (AT5G47720), ACAT2 (AT5G48230); acetyl-CoA acyltransferase 1: PKT4, PKT3, KAT5.
25) Butanoyl-CoA => Crotonoyl-CoA. Butanoyl-CoA + FAD <=> FADH2 + Crotonoyl-CoA (R01175, EC 1.3.3.6, 1.3.8.7). Catalysed by acyl-CoA oxidase: ACX3, ACX6, ACX5, AT3G06690, ACX4, ACX1, ACX2; acyl-CoA dehydrogenase: IBR3.
26) Crotonoyl-CoA <=> (S)-3-Hydroxybutanoyl-CoA. (S)-3-Hydroxybutanoyl-CoA <=> Crotonoyl-CoA + H2O (R03026, EC 4.2.1.17). Catalysed by enoyl-CoA hydratase: ECHIA; enoyl-CoA hydratase/3-hydroxyacyl-CoA dehydrogenase: MFP2, AIM1.
27) (S)-3-Hydroxybutanoyl-CoA <=> Acetoacetyl-CoA. (S)-3-Hydroxybutanoyl-CoA + NAD+ <=> Acetoacetyl-CoA + NADH + H+ (R01975, EC 1.1.1.35). Catalysed by enoyl-CoA hydratase/3-hydroxyacyl-CoA dehydrogenase: MFP2, AIM1.
28) Acetoacetyl-CoA <=> Acetyl-CoA. 2 Acetyl-CoA <=> CoA + Acetoacetyl-CoA (R00238, EC 2.3.1.16, 2.3.1.9). Catalysed by acetyl-CoA C-acetyltransferase: AACT1, ACAT2; acetyl-CoA acyltransferase 1: PKT4, PKT3, KAT5.

Further reactions
- Hexadecanoic acid <=> Palmitoyl-CoA. ATP + Hexadecanoic acid + CoA <=> AMP + Palmitoyl-CoA + Diphosphate (R01280, EC 6.2.1.3). Catalysed by long-chain-fatty-acid---CoA ligase: LACS2 (AT1G49430), LACS3 (AT1G64400), LACS9 (AT1G77590), LACS8 (AT2G04350), LACS1 (AT2G47240), LACS6 (AT3G05970), AAE16 (AT3G23790), AT4G11030, AAE15 (AT4G14070), LACS4 (AT4G23850), LACS7 (AT5G27600).
- cis,cis-3,6-Dodecadienoyl-CoA <=> trans,cis-Lauro-2,6-dienoyl-CoA (R04756, EC 5.3.3.8). Catalysed by Delta3-Delta2-enoyl-CoA isomerase: ECI1 (AT1G65520), IBR10 (AT4G14430); Delta3-Delta2-enoyl-CoA isomerase: HCD1 (AT4G14440).
- Primary alcohol <=> Aldehyde. Primary alcohol + NAD+ <=> Aldehyde + NADH + H+ (R00623, EC 1.1.1.1). Catalysed by alcohol dehydrogenase: AT1G32780, AT1G64710, AT5G24760; S-(hydroxymethyl)glutathione dehydrogenase / alcohol dehydrogenase: AT1G22430, AT1G22440, AT4G22110, AT5G42250, HOT5 (AT5G43940); alcohol dehydrogenase class-P: AT1G32780, AT1G64710, ADH1 (AT1G77120), AT5G24760.
- Aldehyde <=> Fatty acid. Aldehyde + NAD+ + H2O <=> Fatty acid + NADH + H+ (R00631, EC 1.2.1.3). Catalysed by aldehyde dehydrogenase (NAD+): ALDH2B7 (AT1G23800), ALDH3H1 (AT1G44170), ALDH2B4 (AT3G48000), ALDH22A1 (AT3G66658), ALDH3I1 (AT4G34240), ALDH3F1 (AT4G36250); aldehyde dehydrogenase family 7 member A1: ALDH7B4 (AT1G54100).
- Fatty acid => omega-Hydroxy fatty acid. Fatty acid + Oxygen + [Reduced NADPH---hemoprotein reductase] <=> omega-Hydroxy fatty acid + [Oxidized NADPH---hemoprotein reductase] + H2O (R01348, EC 1.14.14.80). Catalysed by long-chain fatty acid omega-monooxygenase: CYP86A1 (AT5G58860); long-chain fatty acid omega-monooxygenase: CYP704B1 (AT1G69500).

Compounds on the reference map, across all species
CoA; Acetyl-CoA; Aldehyde; Butanoyl-CoA; Palmitoyl-CoA; Fatty acid; Primary alcohol; Acyl-carrier protein; Hexadecanoic acid; Acetoacetyl-CoA; Reduced rubredoxin; Oxidized rubredoxin; Glutarate; Hexadecanal; Glutaryl-CoA; Long-chain fatty acid; 1-Hexadecanol; Crotonoyl-CoA; (S)-3-Hydroxybutanoyl-CoA; Alkane; Lauroyl-CoA; Octanoyl-CoA; Tetradecanoyl-CoA; L-Palmitoylcarnitine; 2-trans-Dodecenoyl-CoA; omega-Hydroxy fatty acid; (R)-3-Hydroxybutanoyl-CoA; alpha-Hydroxy fatty acid; (S)-3-Hydroxyhexadecanoyl-CoA; 3-Oxopalmitoyl-CoA; (S)-3-Hydroxytetradecanoyl-CoA; 3-Oxotetradecanoyl-CoA; (S)-3-Hydroxydodecanoyl-CoA; 3-Oxododecanoyl-CoA; (S)-Hydroxydecanoyl-CoA; 3-Oxodecanoyl-CoA; (S)-3-Hydroxyoctanoyl-CoA; 3-Oxooctanoyl-CoA; (S)-Hydroxyhexanoyl-CoA; 3-Oxohexanoyl-CoA; Hexanoyl-CoA; trans-Hex-2-enoyl-CoA; trans-Hexadec-2-enoyl-CoA; trans-Tetradec-2-enoyl-CoA; Decanoyl-CoA; trans-Dec-2-enoyl-CoA; trans-Oct-2-enoyl-CoA; trans,cis-Lauro-2,6-dienoyl-CoA; cis,cis-3,6-Dodecadienoyl-CoA; Long-chain acyl-[acyl-carrier protein]

This pathway is Fatty acid degradation - Arabidopsis thaliana (thale cress).
KEGG pathway ath00071
Class: Metabolism > Lipid metabolism

Modules complete in this genome
- beta-Oxidation, acyl-CoA synthesis (M00086)
- beta-Oxidation (M00087)

Related pathways
- Citrate cycle (TCA cycle); Fatty acid biosynthesis; Fatty acid elongation; Glycerolipid metabolism; Glyoxylate and dicarboxylate metabolism; Butanoate metabolism

References
- Parekh VR et al. N-Alkane oxidation enzymes of a pseudomonad. Appl Environ Microbiol 33:881-4 (1977) PMID:869535
